# Thiamine metabolism - Perca flavescens (yellow perch)
KEGG pathway pflv00730
Organism: Perca flavescens (yellow perch) (Eukaryotes > Animals > Fishes > other Teleostei)
Projected from a reference pathway through KEGG orthologs, so not all of it need apply to this organism.
Class: Metabolism > Metabolism of cofactors and vitamins

Reactions
  Thiamin monophosphate => Thiamine. Thiamin monophosphate + H2O <=> Thiamine + Orthophosphate (R02135, EC 3.1.3.1, 3.1.3.2). Catalysed by alkaline phosphatase: alp3 (114552918), alpl (114554494), alpi.1 (114561670), alpi.2 (114561824); low molecular weight phosphotyrosine protein phosphatase: acp1 (114573376).
  Thiamine => Thiamin diphosphate. ATP + Thiamine <=> AMP + Thiamin diphosphate (R00619, EC 2.7.6.2). Catalysed by thiamine pyrophosphokinase: tpk1 (114549327).
  Thiamin diphosphate => Thiamin monophosphate. Thiamin diphosphate + H2O <=> Thiamin monophosphate + Orthophosphate (R00615, EC 3.6.1.15). Catalysed by nucleoside-triphosphatase: ntpcr (114572409).
  Thiamin triphosphate => Thiamin diphosphate. Thiamin triphosphate + H2O <=> Thiamin diphosphate + Orthophosphate (R00618, EC 3.6.1.28). Catalysed by thiamine-triphosphatase: thtpa (114549537).
  Thiamin diphosphate => Thiamin triphosphate. Thiamin diphosphate + ADP <=> Thiamin triphosphate + AMP (R11319, EC 2.7.4.3). Catalysed by adenylate kinase: ak7b (114546546), ak8 (114555755), ak4 (114562105), ak5 (114565524), ak2 (114568323), ak1 (114571136), 114573351.
  [Enzyme]-cysteine + L-Cysteine => [Enzyme]-S-sulfanylcysteine. [Enzyme]-cysteine + L-Cysteine <=> [Enzyme]-S-sulfanylcysteine + L-Alanine (R07460, EC 2.8.1.7). Catalysed by cysteine desulfurase: nfs1 (114554627).
